# Chloroalkane and chloroalkene degradation - Xanthomonas axonopodis Xac29-1
KEGG pathway xao00625
Organism: Xanthomonas axonopodis Xac29-1 (Prokaryotes > Bacteria > other Gammaproteobacteria > Xanthomonas)
Derived from the reference map by orthology, which does not show that the pathway is active here.
Only part of this genome's gene assignments is listed here.
Class: Metabolism > Xenobiotics biodegradation and metabolism

Reactions:
  Chloroacetaldehyde => Chloroacetic acid. Chloroacetaldehyde + NAD+ + H2O <=> Chloroacetic acid + NADH + H+ (R05286, EC 1.2.1.3). Catalysed by aldehyde dehydrogenase (NAD+): XAC29_04490, XAC29_21380.
  trans-3-Chloro-2-propene-1-ol => trans-3-Chloroallyl aldehyde. trans-3-Chloro-2-propene-1-ol + NAD+ <=> trans-3-Chloroallyl aldehyde + NADH + H+ (R05233, EC 1.1.1.1). Catalysed by S-(hydroxymethyl)glutathione dehydrogenase / alcohol dehydrogenase: XAC29_03310, XAC29_03735.
  trans-3-Chloroallyl aldehyde => trans-3-Chloroacrylic acid. trans-3-Chloroallyl aldehyde + H2O <=> trans-3-Chloroacrylic acid + 2 H+ (R05237, EC 1.2.1.3). Catalysed by aldehyde dehydrogenase (NAD+): XAC29_04490, XAC29_21380.
  cis-3-Chloro-2-propene-1-ol => cis-3-Chloroallyl aldehyde. cis-3-Chloro-2-propene-1-ol + NAD+ <=> cis-3-Chloroallyl aldehyde + NADH + H+ (R05234, EC 1.1.1.1). Catalysed by S-(hydroxymethyl)glutathione dehydrogenase / alcohol dehydrogenase: XAC29_03310, XAC29_03735.
  cis-3-Chloroallyl aldehyde => cis-3-Chloroacrylic acid. cis-3-Chloroallyl aldehyde + H2O <=> cis-3-Chloroacrylic acid + 2 H+ (R05238, EC 1.2.1.3). Catalysed by aldehyde dehydrogenase (NAD+): XAC29_04490, XAC29_21380.
